Organism: Panicum hallii
Source: MapMan bin assignment (PLAZA 5.0)

Component (3):
Pahal.6G278300, Pahal.9G090900, Pahal.2G325600

Component (7):
Pahal.2G458300, Pahal.6G233700, Pahal.1G411700, Pahal.4G284400, Pahal.9G449900, Pahal.9G480300, Pahal.2G286800

MapMan bin: Vesicle trafficking > ER export trafficking > protein cargo receptor activities > P24 GPI-anchor protein cargo receptor complex
Identifier: 22.1.2.1
Parent bin: Vesicle trafficking > ER export trafficking > protein cargo receptor activities
Child terms with annotated genes: Vesicle trafficking > ER export trafficking > protein cargo receptor activities > P24 GPI-anchor protein cargo receptor complex > component p24-beta (3); Vesicle trafficking > ER export trafficking > protein cargo receptor activities > P24 GPI-anchor protein cargo receptor complex > component p24-delta (7)
